Pathway: Sulfur metabolism - Oryctolagus cuniculus (rabbit)
KEGG pathway ocu00920
Organism: Oryctolagus cuniculus (rabbit) (Eukaryotes > Animals > Mammals > Lagomorpha)
Derived from the reference map by orthology, which does not show that the pathway is active here.
Class: Metabolism > Energy metabolism

Sulfur is an essential element for life and the metabolism of organic sulfur compounds plays an important role in the global sulfur cycle. Sulfur occurs in various oxidation states ranging from +6 in sulfate to -2 in sulfide (H2S). Sulfate reduction can occur in both an energy consuming assimilatory pathway and an energy producing dissimilatory pathway. The assimilatory pathway, which is found in a wide range of organisms, produces reduced sulfur compounds for the biosynthesis of S-containing amino acids and does not lead to direct excretion of sulfide. In the dissimilatory pathway, which is restricted to obligatory anaerobic bacterial and archaeal lineages, sulfate (or sulfur) is the terminal electron acceptor of the respiratory chain producing large quantities of inorganic sulfide. Both pathways start from the activation of sulfate by reaction with ATP to form adenylyl sulfate (APS). In the assimilatory pathway APS is converted to 3'-phosphoadenylyl sulfate (PAPS) and then reduced to sulfite, and sulfite is further reduced to sulfide by the assimilatory sulfite reductase. In the dissimilatory pathway APS is directly reduced to sulfite, and sulfite is further reduced to sulfide by the dissimilatory sulfite reductase. The capacity for oxidation of sulfur is quite widespread among bacteria and archaea, comprising phototrophs and chemolithoautotrophs. The SOX (sulfur-oxidation) system is a well-known sulfur oxidation pathway and is found in both photosynthetic and non-photosynthetic sulfur-oxidizing bacteria. Green sulfur bacteria and purple sulfur bacteria carry out anoxygenic photosynthesis with reduced sulfur compounds such as sulfide and elemental sulfur, as well as thiosulfate (in some species with the SOX system), as the electron donor for photoautotrophic growth. In some chemolithoautotrophic sulfur oxidizers (such as Thiobacillus denitrificans), it has been suggested that dissimilatory sulfur reduction enzymes operate in the reverse direction, forming a sulfur oxidation pathway from sulfite to APS and then to sulfate.

Reactions
- Sulfate <=> Adenylyl sulfate. ATP + Sulfate <=> Diphosphate + Adenylyl sulfate (R00529, EC 2.7.7.4). Catalysed by 3'-phosphoadenosine 5'-phosphosulfate synthase: PAPSS1 (100008947), PAPSS2 (100008948).
- Adenylyl sulfate => 3'-Phosphoadenylyl sulfate. ATP + Adenylyl sulfate <=> ADP + 3'-Phosphoadenylyl sulfate (R00509, EC 2.7.1.25). Catalysed by 3'-phosphoadenosine 5'-phosphosulfate synthase: PAPSS1, PAPSS2.
- 3'-Phosphoadenylyl sulfate => Adenylyl sulfate. 3'-Phosphoadenylyl sulfate + H2O <=> Adenylyl sulfate + Orthophosphate (R00508, EC 3.1.3.7). Catalysed by 3'(2'), 5'-bisphosphate nucleotidase: BPNT1 (100354304); Golgi-resident PAP phosphatase: BPNT2 (100343037).
- Sulfite => Sulfate. Sulfite + Oxygen + H2O <=> Sulfate + Hydrogen peroxide (R00533, EC 1.8.3.1). Catalysed by sulfite oxidase: SUOX (100348814), 127482578.
- Hydrogen sulfide => S-Sulfanylglutathione. Hydrogen sulfide + Glutathione + Quinone <=> S-Sulfanylglutathione + Hydroquinone (R11929, EC 1.8.5.8). Catalysed by eukaryotic sulfide quinone oxidoreductase: SQOR (100357085).
- S-Sulfanylglutathione => Sulfite. S-Sulfanylglutathione + Oxygen + H2O <=> Glutathione + Sulfite (R08678, EC 1.13.11.18). Catalysed by sulfur dioxygenase: ETHE1 (100340123), ETHE1 (127482755).
- Methanethiol => Hydrogen sulfide. Methanethiol + Oxygen + H2O <=> Hydrogen sulfide + Formaldehyde + Hydrogen peroxide (R01851, EC 1.8.3.4). Catalysed by methanethiol oxidase: SELENBP1 (100354955).
- Thiosulfate => Sulfite. Thiosulfate + Cyanide ion <=> Sulfite + Thiocyanate (R01931, EC 2.8.1.1). Catalysed by thiosulfate/3-mercaptopyruvate sulfurtransferase: MPST (100343458), TST (100343713), 127490199, 127491078.

Compounds on the reference map, across all species
Acetate; Succinate; 3'-Phosphoadenylyl sulfate; Adenosine 3',5'-bisphosphate; Sulfate; L-Serine; L-Methionine; Acetaldehyde; Sulfur; Sulfite; L-Cysteine; L-Homocysteine; Propanoate; Adenylyl sulfate; Taurine; L-Homoserine; Hydrogen sulfide; Thiosulfate; Methanethiol; Acrylic acid; Dimethyl sulfide; Propenoyl-CoA; O-Acetyl-L-serine; 3-Hydroxypropanoate; O-Succinyl-L-homoserine; 4-Methylthio-2-oxobutanoic acid; Trithionate; Tetrathionate; S-Methyl-L-methionine; 2-(Methylthio)ethanesulfonate; S,S-Dimethyl-beta-propiothetin; 3-(Methylthio)propanoate; Dimethyl sulfone; Dimethyl sulfoxide; Methanesulfonic acid; Alkanesulfonate; S-Sulfanylglutathione; Polysulfide; 3-(Methylthio)propanoyl-CoA; 3-(Methylthio)acryloyl-CoA; (2R)-2-Hydroxy-4-(methylsulfanyl)butanoate; (2R)-4-(Dimethylsulfaniumyl)-2-hydroxybutanoate; Protein-trisulfide; 3-Aminopropyl(dimethyl)sulfanium; 3-Dimethylsulfoniopropionaldehyde

Related pathways
- Glycine, serine and threonine metabolism; Cysteine and methionine metabolism; Propanoate metabolism

References
- Grein F et al. Unifying concepts in anaerobic respiration: Insights from dissimilatory sulfur metabolism. Biochim Biophys Acta 1827:145-60 (2013) doi:10.1016/j.bbabio.2012.09.001
- Fauque GD and Barton LL. Hemoproteins in dissimilatory sulfate- and sulfur-reducing prokaryotes. Adv Microb Physiol 60:1-90 (2012) doi:10.1016/B978-0-12-398264-3.00001-2
- Sakurai H et al. Inorganic sulfur oxidizing system in green sulfur bacteria. Photosynth Res 104:163-76 (2010) doi:10.1007/s11120-010-9531-2
- Falkenby LG et al. Quantitative proteomics of Chlorobaculum tepidum: insights into the sulfur metabolism of a phototrophic green sulfur bacterium. FEMS Microbiol Lett 323:142-50 (2011) doi:10.1111/j.1574-6968.2011.02370.x
- Gregersen LH et al. Mechanisms and evolution of oxidative sulfur metabolism in green sulfur bacteria. Front Microbiol 2:116 (2011) doi:10.3389/fmicb.2011.00116
- Beller HR et al. The genome sequence of the obligately chemolithoautotrophic, facultatively anaerobic bacterium Thiobacillus denitrificans. J Bacteriol 188:1473-88 (2006) doi:10.1128/JB.188.4.1473-1488.2006
- Pott AS and Dahl C. Sirohaem sulfite reductase and other proteins encoded by genes at the dsr locus of Chromatium vinosum are involved in the oxidation of intracellular sulfur. Microbiology 144 ( Pt 7):1881-94 (1998) PMID:9695921
- Frigaard NU and Dahl C. Sulfur metabolism in phototrophic sulfur bacteria. Adv Microb Physiol 54:103-200 (2009) doi:10.1016/S0065-2911(08)00002-7
